ADP-L-glycero-beta-D-manno-heptose biosynthesis in Desulfobacca acetoxidans DSM 11109

Class: Nucleotide-sugar biosynthesis. Proteins placed by automatic annotation (unreviewed entries).

Sub-pathway: ADP-L-glycero-beta-D-manno-heptose from D-glycero-beta-D-manno-heptose 7-phosphate
Step 1 of 4: D-glycero-beta-D-manno-heptose-7-phosphate kinase (EC 2.7.1.167); D-glycero-beta-D-manno-heptose 1-phosphate adenylyltransferase (EC 2.7.7.70). Genes: hldE (Desac_1301, F2NCM4)
  D-glycero-beta-D-manno-heptose 7-phosphate + ATP = D-glycero-beta-D-manno-heptose 1,7-bisphosphate + ADP + H(+) [RHEA:27473]
  D-glycero-beta-D-manno-heptose 1-phosphate + ATP + H(+) = ADP-D-glycero-beta-D-manno-heptose + diphosphate [RHEA:27465]
